Organism: Lactococcus lactis sub lactis Il1403, genome GCF_000006865.1 (Bacilli); 9 of 11 orthologous groups of one pathway present.

- IlvA, Threonine deaminase (COG1171; EC 4.3.1.19): L_RS06435 (WP_010905840.1, 416 aa)
- IlvB, Acetolactate synthase large subunit (COG0028; EC 2.2.1.6): L_RS06195 (WP_010905806.1, 554 aa), L_RS10740 (WP_010906284.1, 567 aa)
- IlvH, Acetolactate synthase small subunit (COG0440; EC 2.2.1.6): L_RS06425 (WP_010905839.1, 158 aa)
- IlvC, Ketol-acid reductoisomerase (COG0059; EC 1.1.1.86): L_RS06430 (WP_003131136.1, 340 aa)
- IlvD, Dihydroxyacid dehydratase (COG0129; EC 4.2.1.9): L_RS06415 (WP_010905837.1, 570 aa)
- LeuC, 3-isopropylmalate dehydratase large subunit (COG0065; EC 4.2.1.33): L_RS06400 (WP_003131128.1, 460 aa)
- LeuD, 3-isopropylmalate dehydratase small subunit (COG0066; EC 4.2.1.33): L_RS06405 (WP_003131129.1, 191 aa)
- IlvE, Branched-chain amino acid aminotransferase (COG0115; EC 2.6.1.42): L_RS06750 (WP_003130182.1, 340 aa), L_RS06875 (WP_010905882.1, 628 aa)
- AspB, Alanine aminotransferase (COG0436; EC 2.6.1.2): L_RS00345 (WP_010905073.1, 391 aa), L_RS00880 (WP_003129721.1, 404 aa), L_RS09535 (WP_010906157.1, 393 aa), L_RS10675 (WP_010906275.1, 376 aa)
Not found in this genome: LeuA (COG0119), TyrB (COG1448)

Pathway or system: Isoleucine, leucine, valine biosynthesis.
